Dimethylallyl diphosphate biosynthesis in Xylanibacillus composti

Class: Isoprenoid biosynthesis. Proteins placed by automatic annotation (unreviewed entries).

Sub-pathway: dimethylallyl diphosphate from (2E)-4-hydroxy-3-methylbutenyl diphosphate
Step 1 of 1: 4-hydroxy-3-methylbut-2-enyl diphosphate reductase (EC 1.17.7.4). Genes: ispH (XYCOK13_35450, A0A8J4H6H8)
  dimethylallyl diphosphate + 2 oxidized [2Fe-2S]-[ferredoxin] + H2O = (2E)-4-hydroxy-3-methylbut-2-enyl diphosphate + 2 reduced [2Fe-2S]-[ferredoxin] + 2 H(+) [RHEA:24825]
  isopentenyl diphosphate + 2 oxidized [2Fe-2S]-[ferredoxin] + H2O = (2E)-4-hydroxy-3-methylbut-2-enyl diphosphate + 2 reduced [2Fe-2S]-[ferredoxin] + 2 H(+) [RHEA:24488]
